Clusters of the STRING functional association network
Organism: Triticum urartu
Each line gives the genes, then the name.

TRIUR3_34747, TRIUR3_18701, TRIUR3_24266, TRIUR3_29462, TRIUR3_00899, TRIUR3_06585, psbH, TRIUR3_00898, TRIUR3_00897, TRIUR3_29711, TRIUR3_18746, TRIUR3_27628, TRIUR3_00061, TRIUR3_00084, TRIUR3_03906, TRIUR3_22874, TRIUR3_14658, TRIUR3_00075, TRIUR3_30131, TRIUR3_21999, TRIUR3_06147, TRIUR3_01636, TRIUR3_00327, TRIUR3_15403, TRIUR3_02071, psbE, TRIUR3_20986, TRIUR3_30123, psbD, TRIUR3_02844, TRIUR3_14370, TRIUR3_02843, TRIUR3_00869, TRIUR3_02842, psbA, TRIUR3_31979, TRIUR3_01637, TRIUR3_01017, psbZ, psbC, psbI, psbK, psbM, psbB, psbZ-2, T1L6T9_TRIUA, T1L6Z4_TRIUA, T1LBV2_TRIUA, T1LG04_TRIUA, T1LH28_TRIUA, T1LKW9_TRIUA, T1LLT7_TRIUA, T1LQW1_TRIUA, T1LR60_TRIUA, T1LUE6_TRIUA, T1LXH4_TRIUA, psbK-2, T1M7E3_TRIUA, T1M8N8_TRIUA, T1NLY1_TRIUA -> Photosystem II
TRIUR3_34747, TRIUR3_18701, TRIUR3_24266, TRIUR3_00899, TRIUR3_06585, psbH, TRIUR3_00897, TRIUR3_29711, TRIUR3_18746, TRIUR3_27628, TRIUR3_00061, TRIUR3_00084, TRIUR3_03906, TRIUR3_22874, TRIUR3_14658, TRIUR3_00075, TRIUR3_30131, TRIUR3_21999, TRIUR3_06147, TRIUR3_01636, TRIUR3_00327, TRIUR3_15403, psbE, TRIUR3_20986, TRIUR3_30123, psbD, TRIUR3_02844, TRIUR3_14370, TRIUR3_02843, TRIUR3_00869, psbA, TRIUR3_31979, TRIUR3_01637, TRIUR3_01017, psbZ, psbC, psbI, psbK, psbM, psbB, psbZ-2, T1L6T9_TRIUA, T1L6Z4_TRIUA, T1LBV2_TRIUA, T1LG04_TRIUA, T1LH28_TRIUA, T1LKW9_TRIUA, T1LLT7_TRIUA, T1LQW1_TRIUA, T1LR60_TRIUA, T1LUE6_TRIUA, T1LXH4_TRIUA, psbK-2, T1M7E3_TRIUA, T1NLY1_TRIUA -> Photosystem II
TRIUR3_34747, TRIUR3_18701, TRIUR3_24266, TRIUR3_00899, TRIUR3_06585, psbH, TRIUR3_18746, TRIUR3_27628, TRIUR3_00061, TRIUR3_00084, TRIUR3_03906, TRIUR3_22874, TRIUR3_14658, TRIUR3_00075, TRIUR3_30131, TRIUR3_21999, TRIUR3_06147, TRIUR3_01636, TRIUR3_00327, TRIUR3_15403, psbE, TRIUR3_20986, psbD, TRIUR3_14370, TRIUR3_02843, TRIUR3_00869, psbA, TRIUR3_31979, TRIUR3_01637, TRIUR3_01017, psbZ, psbC, psbI, psbK, psbM, psbB, psbZ-2, T1L6T9_TRIUA, T1L6Z4_TRIUA, T1LBV2_TRIUA, T1LH28_TRIUA, T1LKW9_TRIUA, T1LLT7_TRIUA, T1LQW1_TRIUA, T1LR60_TRIUA, T1LUE6_TRIUA, T1LXH4_TRIUA, psbK-2, T1M7E3_TRIUA, T1NLY1_TRIUA -> Photosystem II
TRIUR3_18701, TRIUR3_24266, TRIUR3_00899, TRIUR3_06585, psbH, TRIUR3_18746, TRIUR3_27628, TRIUR3_00061, TRIUR3_00084, TRIUR3_22874, TRIUR3_14658, TRIUR3_00075, TRIUR3_30131, TRIUR3_21999, TRIUR3_06147, TRIUR3_01636, TRIUR3_00327, TRIUR3_15403, psbE, TRIUR3_20986, psbD, TRIUR3_00869, psbA, TRIUR3_31979, TRIUR3_01637, TRIUR3_01017, psbC, psbI, psbK, psbM, psbB, psbZ-2, T1L6T9_TRIUA, T1L6Z4_TRIUA, T1LBV2_TRIUA, T1LH28_TRIUA, T1LKW9_TRIUA, T1LLT7_TRIUA, T1LQW1_TRIUA, T1LR60_TRIUA, T1LUE6_TRIUA, T1LXH4_TRIUA, psbK-2, T1M7E3_TRIUA, T1NLY1_TRIUA -> Photosystem II
TRIUR3_18701, TRIUR3_24266, TRIUR3_06585, psbH, TRIUR3_18746, TRIUR3_27628, TRIUR3_00061, TRIUR3_00084, TRIUR3_22874, TRIUR3_00075, TRIUR3_30131, TRIUR3_21999, TRIUR3_06147, TRIUR3_01636, TRIUR3_00327, TRIUR3_15403, psbE, TRIUR3_20986, psbD, psbA, TRIUR3_31979, TRIUR3_01637, psbC, psbI, psbK, psbM, psbB, psbZ-2, T1L6T9_TRIUA, T1L6Z4_TRIUA, T1LBV2_TRIUA, T1LH28_TRIUA, T1LKW9_TRIUA, T1LQW1_TRIUA, T1LR60_TRIUA, T1LUE6_TRIUA, T1LXH4_TRIUA, psbK-2, T1M7E3_TRIUA, T1NLY1_TRIUA -> Photosystem II
TRIUR3_18701, TRIUR3_24266, TRIUR3_06585, psbH, TRIUR3_27628, TRIUR3_00061, TRIUR3_00084, TRIUR3_22874, TRIUR3_00075, TRIUR3_30131, TRIUR3_21999, TRIUR3_06147, TRIUR3_01636, TRIUR3_00327, TRIUR3_15403, psbE, TRIUR3_20986, psbD, psbA, TRIUR3_31979, TRIUR3_01637, psbC, psbI, psbM, psbB, T1L6Z4_TRIUA, T1LBV2_TRIUA, T1LH28_TRIUA, T1LKW9_TRIUA, T1LR60_TRIUA, T1LUE6_TRIUA, T1LXH4_TRIUA, psbK-2, T1M7E3_TRIUA, T1NLY1_TRIUA -> Photosystem II
TRIUR3_18701, TRIUR3_24266, TRIUR3_06585, psbH, TRIUR3_27628, TRIUR3_22874, TRIUR3_00075, TRIUR3_30131, TRIUR3_21999, TRIUR3_06147, TRIUR3_01636, TRIUR3_00327, TRIUR3_15403, psbE, TRIUR3_20986, psbD, psbA, TRIUR3_31979, psbC, psbI, psbM, psbB, T1LBV2_TRIUA, T1LKW9_TRIUA, T1LR60_TRIUA, T1LUE6_TRIUA, T1LXH4_TRIUA, psbK-2, T1M7E3_TRIUA, T1NLY1_TRIUA -> Photosynthetic electron transport in photosystem II, and Photosystem II reaction center
TRIUR3_18701, TRIUR3_24266, TRIUR3_06585, psbH, TRIUR3_27628, TRIUR3_00075, TRIUR3_30131, TRIUR3_21999, TRIUR3_06147, TRIUR3_01636, TRIUR3_00327, psbE, TRIUR3_20986, psbD, psbA, TRIUR3_31979, psbC, psbI, psbM, psbB, T1LR60_TRIUA, T1LUE6_TRIUA, psbK-2, T1M7E3_TRIUA, T1NLY1_TRIUA -> Photosystem II
TRIUR3_18701, TRIUR3_24266, TRIUR3_06585, TRIUR3_27628, TRIUR3_30131, TRIUR3_21999, TRIUR3_06147, TRIUR3_01636, TRIUR3_00327, psbE, TRIUR3_20986, psbA, TRIUR3_31979, psbC, psbI, psbM, psbB, T1LR60_TRIUA, psbK-2, T1NLY1_TRIUA -> Photosystem II
TRIUR3_18701, TRIUR3_24266, TRIUR3_27628, TRIUR3_21999, TRIUR3_01636, TRIUR3_00327, TRIUR3_20986, psbA, TRIUR3_31979, psbC, psbB, T1LR60_TRIUA -> Mixed, incl. Oxygen evolving activity, and Photosystem antenna protein-like
TRIUR3_18701, TRIUR3_24266, TRIUR3_27628, TRIUR3_21999, TRIUR3_20986, TRIUR3_31979 -> Photosynthesis, light harvesting in photosystem I, and Photosystem II oxygen evolving complex
TRIUR3_01636, psbA, psbC, psbB, T1LR60_TRIUA -> Photosystem antenna protein-like, and Photosynthetic reaction centre, L/M
TRIUR3_06585, TRIUR3_30131, TRIUR3_06147, psbE, psbI, psbM, T1NLY1_TRIUA -> Mixed, incl. Photosynthetic reaction centre, L/M, and Reaction center
psbH, TRIUR3_00075, psbD, T1LUE6_TRIUA, T1M7E3_TRIUA -> Mixed, incl. Photosystem II D2 protein, and Photosystem II CP43 reaction centre protein
TRIUR3_22874, TRIUR3_15403, T1LBV2_TRIUA, T1LKW9_TRIUA, T1LXH4_TRIUA -> Photosynthetic reaction centre protein, and Photosystem II cytochrome b559, N-terminal
ycf4, cemA, T1LCU1_TRIUA, T1MNV6_TRIUA, T1MXG3_TRIUA, T1NNE5_TRIUA -> Ycf4, and CemA family
TRIUR3_24473, TRIUR3_09570, TRIUR3_00896, TRIUR3_10908, TRIUR3_16214, TRIUR3_26992 -> PsbP
TRIUR3_14009, TRIUR3_18985, TRIUR3_16132, TRIUR3_30148, T1MLD6_TRIUA -> Oxygen-evolving enhancer protein 3, and Photosystem II 4 kDa reaction centre component
TRIUR3_11066, TRIUR3_22828, TRIUR3_07216, TRIUR3_20579, TRIUR3_17171, TRIUR3_05164, TRIUR3_06723, TRIUR3_21099, TRIUR3_29011, TRIUR3_18290, TRIUR3_04317, TRIUR3_29337, TRIUR3_24045, TRIUR3_05116, TRIUR3_10110, TRIUR3_30515, TRIUR3_13284, TRIUR3_03113, TRIUR3_31109, TRIUR3_28502, TRIUR3_27973, TRIUR3_21954, TRIUR3_06347, TRIUR3_31112, TRIUR3_25345, TRIUR3_28647, TRIUR3_23111, TRIUR3_29408, TRIUR3_24050, TRIUR3_21947, TRIUR3_06861, TRIUR3_18291, TRIUR3_04358, TRIUR3_34121, TRIUR3_20573, ycf3, psaB, psaA, T1L6T6_TRIUA, T1L6T7_TRIUA, T1L6T8_TRIUA, T1L8W0_TRIUA, T1LA99_TRIUA, T1LCU3_TRIUA, T1LG78_TRIUA, T1LTD8_TRIUA, T1LYK6_TRIUA, T1LZA0_TRIUA, T1M0Y2_TRIUA, T1M928_TRIUA, T1MJW5_TRIUA, T1ML19_TRIUA, T1NEI8_TRIUA, T1NGB2_TRIUA, T1NMC2_TRIUA, T1NUS2_TRIUA, T1NWF7_TRIUA -> Mixed, incl. Photosystem I, and Regulator of chromosome condensation (RCC1) repeat
TRIUR3_11066, TRIUR3_22828, TRIUR3_07216, TRIUR3_20579, TRIUR3_17171, TRIUR3_05164, TRIUR3_06723, TRIUR3_29011, TRIUR3_18290, TRIUR3_04317, TRIUR3_29337, TRIUR3_24045, TRIUR3_05116, TRIUR3_10110, TRIUR3_30515, TRIUR3_13284, TRIUR3_03113, TRIUR3_31109, TRIUR3_28502, TRIUR3_27973, TRIUR3_21954, TRIUR3_06347, TRIUR3_31112, TRIUR3_25345, TRIUR3_28647, TRIUR3_23111, TRIUR3_29408, TRIUR3_21947, TRIUR3_18291, TRIUR3_04358, TRIUR3_34121, TRIUR3_20573, ycf3, psaB, psaA, T1L6T6_TRIUA, T1L6T7_TRIUA, T1L6T8_TRIUA, T1L8W0_TRIUA, T1LA99_TRIUA, T1LCU3_TRIUA, T1LG78_TRIUA, T1LTD8_TRIUA, T1LYK6_TRIUA, T1LZA0_TRIUA, T1M0Y2_TRIUA, T1M928_TRIUA, T1MJW5_TRIUA, T1NEI8_TRIUA, T1NGB2_TRIUA, T1NUS2_TRIUA, T1NWF7_TRIUA -> Mixed, incl. Photosystem I, and Photosynthetic electron transport in photosystem I
TRIUR3_11066, TRIUR3_22828, TRIUR3_07216, TRIUR3_17171, TRIUR3_05164, TRIUR3_06723, TRIUR3_29011, TRIUR3_04317, TRIUR3_29337, TRIUR3_24045, TRIUR3_05116, TRIUR3_10110, TRIUR3_30515, TRIUR3_13284, TRIUR3_03113, TRIUR3_31109, TRIUR3_28502, TRIUR3_27973, TRIUR3_21954, TRIUR3_06347, TRIUR3_31112, TRIUR3_25345, TRIUR3_28647, TRIUR3_23111, TRIUR3_29408, TRIUR3_18291, TRIUR3_34121, TRIUR3_20573, ycf3, psaB, psaA, T1L6T6_TRIUA, T1L6T7_TRIUA, T1L6T8_TRIUA, T1L8W0_TRIUA, T1LA99_TRIUA, T1LCU3_TRIUA, T1LG78_TRIUA, T1LTD8_TRIUA, T1LYK6_TRIUA, T1M0Y2_TRIUA, T1M928_TRIUA, T1MJW5_TRIUA, T1NEI8_TRIUA, T1NGB2_TRIUA, T1NUS2_TRIUA, T1NWF7_TRIUA -> Photosystem I, and Photosynthetic electron transport in photosystem I
TRIUR3_11066, TRIUR3_22828, TRIUR3_07216, TRIUR3_17171, TRIUR3_05164, TRIUR3_06723, TRIUR3_29011, TRIUR3_04317, TRIUR3_29337, TRIUR3_24045, TRIUR3_05116, TRIUR3_10110, TRIUR3_30515, TRIUR3_13284, TRIUR3_03113, TRIUR3_31109, TRIUR3_28502, TRIUR3_27973, TRIUR3_21954, TRIUR3_06347, TRIUR3_31112, TRIUR3_25345, TRIUR3_28647, TRIUR3_23111, TRIUR3_29408, TRIUR3_18291, TRIUR3_34121, TRIUR3_20573, psaB, psaA, T1L8W0_TRIUA, T1LCU3_TRIUA, T1LG78_TRIUA, T1LTD8_TRIUA, T1MJW5_TRIUA, T1NEI8_TRIUA -> Photosystem I, and Photosynthetic electron transport in photosystem I
TRIUR3_11066, TRIUR3_22828, TRIUR3_07216, TRIUR3_17171, TRIUR3_29337, TRIUR3_13284, TRIUR3_03113, TRIUR3_21954, TRIUR3_06347, TRIUR3_28647, TRIUR3_23111, TRIUR3_18291, TRIUR3_34121, psaB, psaA, T1L8W0_TRIUA, T1LCU3_TRIUA, T1NEI8_TRIUA -> Photosystem I
TRIUR3_22828, TRIUR3_07216, TRIUR3_17171, TRIUR3_29337, TRIUR3_13284, TRIUR3_03113, TRIUR3_21954, TRIUR3_06347, TRIUR3_23111, TRIUR3_34121, psaB, psaA, T1LCU3_TRIUA -> Mixed, incl. Photosystem I reaction center, and Photosystem I PsaA/PsaB
TRIUR3_22828, TRIUR3_07216, TRIUR3_21954, TRIUR3_06347, TRIUR3_23111, TRIUR3_34121 -> Photosynthesis, light harvesting in photosystem I, and Photosystem I reaction center
TRIUR3_16008, TRIUR3_02704, TRIUR3_34971, TRIUR3_15080, TRIUR3_28582, TRIUR3_23813, TRIUR3_32702, TRIUR3_03167, TRIUR3_22252, TRIUR3_13157, TRIUR3_18121, TRIUR3_30091, TRIUR3_16123, TRIUR3_25905, TRIUR3_00286, TRIUR3_14770, TRIUR3_20963, TRIUR3_24893, TRIUR3_10037, TRIUR3_30650, TRIUR3_20962, TRIUR3_31030, TRIUR3_21939, TRIUR3_00805, TRIUR3_12597, TRIUR3_23629, TRIUR3_30687, TRIUR3_12549, TRIUR3_23982, TRIUR3_24442, TRIUR3_18282, TRIUR3_12791, TRIUR3_04700, TRIUR3_12290, TRIUR3_02468, TRIUR3_07272, T1L7X4_TRIUA, T1LB58_TRIUA, T1LPF5_TRIUA, T1M378_TRIUA, T1MKA8_TRIUA, T1MWN5_TRIUA, T1NIK1_TRIUA, T1NTC6_TRIUA -> Mixed, incl. Signaling by PTK6, and GTPase complex
TRIUR3_17171, TRIUR3_29337, TRIUR3_03113, psaA, T1LCU3_TRIUA -> Photosystem I reaction center, and Photosystem I PsaA/PsaB
TRIUR3_16008, TRIUR3_03167, TRIUR3_22252, TRIUR3_13157, TRIUR3_18121, TRIUR3_25905, TRIUR3_14770, TRIUR3_20963, TRIUR3_10037, TRIUR3_20962, TRIUR3_31030, TRIUR3_00805, TRIUR3_12597, TRIUR3_30687, TRIUR3_23982, TRIUR3_18282, TRIUR3_12791, TRIUR3_12290, TRIUR3_02468, T1L7X4_TRIUA, T1LPF5_TRIUA, T1M378_TRIUA, T1MWN5_TRIUA, T1NTC6_TRIUA -> Mixed, incl. Signaling by PTK6, and Non-membrane spanning protein tyrosine kinase activity
TRIUR3_05164, TRIUR3_04317, TRIUR3_05116, TRIUR3_10110, TRIUR3_30515, TRIUR3_28502, TRIUR3_31112, TRIUR3_25345, TRIUR3_29408, TRIUR3_20573, T1LG78_TRIUA -> Photosynthetic electron transport in photosystem I, and Nitrite reductase complex [NAD(P)H]
TRIUR3_04317, TRIUR3_30515, TRIUR3_28502, TRIUR3_31112, TRIUR3_25345 -> Photosynthetic electron transport in photosystem I
ycf3, T1L6T6_TRIUA, T1L6T7_TRIUA, T1L6T8_TRIUA, T1LA99_TRIUA, T1LYK6_TRIUA, T1M0Y2_TRIUA, T1M928_TRIUA, T1NGB2_TRIUA, T1NUS2_TRIUA, T1NWF7_TRIUA -> Photosystem I psaA/psaB protein, and Tetratricopeptide repeat
ycf3, T1L6T6_TRIUA, T1LA99_TRIUA, T1LYK6_TRIUA, T1M0Y2_TRIUA, T1NUS2_TRIUA -> Photosystem I psaA/psaB protein, and Tetratricopeptide repeat
TRIUR3_16008, TRIUR3_03167, TRIUR3_13157, TRIUR3_18121, TRIUR3_25905, TRIUR3_20963, TRIUR3_10037, TRIUR3_20962, TRIUR3_31030, TRIUR3_00805, TRIUR3_12597, TRIUR3_30687, TRIUR3_23982, TRIUR3_12791, TRIUR3_12290, TRIUR3_02468, T1M378_TRIUA, T1MWN5_TRIUA, T1NTC6_TRIUA -> Signaling by PTK6, and Non-membrane spanning protein tyrosine kinase activity
TRIUR3_03167, TRIUR3_18121, TRIUR3_10037, TRIUR3_20962, TRIUR3_00805, TRIUR3_12597, TRIUR3_23982, TRIUR3_12791, TRIUR3_12290, TRIUR3_02468, T1M378_TRIUA -> Mixed, incl. Non-membrane spanning protein tyrosine kinase activity, and Signaling by PTK6
TRIUR3_03167, TRIUR3_20962, TRIUR3_00805, TRIUR3_12290, TRIUR3_02468, T1M378_TRIUA -> Mixed, incl. STAR protein, homodimerisation region, and GTPase complex
TRIUR3_35219, TRIUR3_34561, TRIUR3_09977, TRIUR3_03829, TRIUR3_04868, TRIUR3_34618, TRIUR3_18124, TRIUR3_09554, TRIUR3_14394, TRIUR3_09624, TRIUR3_05364, TRIUR3_26673, TRIUR3_18912, TRIUR3_15451, TRIUR3_35151, TRIUR3_04981, TRIUR3_10435, TRIUR3_01207, TRIUR3_17565, TRIUR3_29190, TRIUR3_11377, TRIUR3_02436, TRIUR3_10646, TRIUR3_11719, TRIUR3_13913, TRIUR3_03544, TRIUR3_31459, TRIUR3_26949, TRIUR3_09220, TRIUR3_09435, TRIUR3_18568, TRIUR3_04110, TRIUR3_24222, TRIUR3_18550, TRIUR3_34539, TRIUR3_17374, TRIUR3_16670, T1LG52_TRIUA, T1LGZ2_TRIUA, T1LN82_TRIUA, T1LNF7_TRIUA, T1LPT1_TRIUA, T1LQA7_TRIUA, T1LTN8_TRIUA, T1LYH5_TRIUA, T1M124_TRIUA, T1M811_TRIUA, T1M902_TRIUA, T1M938_TRIUA, T1MDG9_TRIUA, T1MDL5_TRIUA, T1MI47_TRIUA, T1MN62_TRIUA, T1MZM0_TRIUA, T1N0N6_TRIUA, T1N2F4_TRIUA, T1NE80_TRIUA, T1NLH0_TRIUA, T1NM98_TRIUA, T1NX38_TRIUA -> Mixed, incl. Protein of unknown function, DUF594, and RNA-directed DNA polymerase activity
TRIUR3_35219, TRIUR3_34561, TRIUR3_09977, TRIUR3_03829, TRIUR3_04868, TRIUR3_18124, TRIUR3_09554, TRIUR3_09624, TRIUR3_05364, TRIUR3_26673, TRIUR3_15451, TRIUR3_04981, TRIUR3_10435, TRIUR3_01207, TRIUR3_17565, TRIUR3_29190, TRIUR3_11377, TRIUR3_02436, TRIUR3_10646, TRIUR3_11719, TRIUR3_13913, TRIUR3_03544, TRIUR3_31459, TRIUR3_26949, TRIUR3_09220, TRIUR3_09435, TRIUR3_18568, TRIUR3_04110, TRIUR3_24222, TRIUR3_18550, TRIUR3_34539, TRIUR3_17374, T1LG52_TRIUA, T1LGZ2_TRIUA, T1LN82_TRIUA, T1LNF7_TRIUA, T1LPT1_TRIUA, T1LTN8_TRIUA, T1LYH5_TRIUA, T1M124_TRIUA, T1M811_TRIUA, T1M902_TRIUA, T1M938_TRIUA, T1MDG9_TRIUA, T1MDL5_TRIUA, T1MI47_TRIUA, T1MN62_TRIUA, T1MZM0_TRIUA, T1N0N6_TRIUA, T1N2F4_TRIUA, T1NE80_TRIUA, T1NLH0_TRIUA, T1NM98_TRIUA, T1NX38_TRIUA -> Mixed, incl. Protein of unknown function, DUF594, and RNA-directed DNA polymerase activity
TRIUR3_35219, TRIUR3_34561, TRIUR3_09977, TRIUR3_03829, TRIUR3_04868, TRIUR3_18124, TRIUR3_09554, TRIUR3_09624, TRIUR3_05364, TRIUR3_26673, TRIUR3_15451, TRIUR3_04981, TRIUR3_01207, TRIUR3_17565, TRIUR3_11377, TRIUR3_02436, TRIUR3_10646, TRIUR3_11719, TRIUR3_13913, TRIUR3_03544, TRIUR3_31459, TRIUR3_26949, TRIUR3_09435, TRIUR3_18568, TRIUR3_04110, TRIUR3_24222, TRIUR3_18550, TRIUR3_34539, TRIUR3_17374, T1LGZ2_TRIUA, T1LN82_TRIUA, T1LNF7_TRIUA, T1LPT1_TRIUA, T1LTN8_TRIUA, T1LYH5_TRIUA, T1M124_TRIUA, T1M811_TRIUA, T1M902_TRIUA, T1M938_TRIUA, T1MDG9_TRIUA, T1MDL5_TRIUA, T1MI47_TRIUA, T1N0N6_TRIUA, T1N2F4_TRIUA, T1NE80_TRIUA, T1NLH0_TRIUA, T1NM98_TRIUA, T1NX38_TRIUA -> Mixed, incl. Protein of unknown function, DUF594, and RNA-directed DNA polymerase activity
TRIUR3_35219, TRIUR3_34561, TRIUR3_03829, TRIUR3_18124, TRIUR3_09554, TRIUR3_09624, TRIUR3_05364, TRIUR3_26673, TRIUR3_04981, TRIUR3_01207, TRIUR3_17565, TRIUR3_11377, TRIUR3_02436, TRIUR3_10646, TRIUR3_11719, TRIUR3_13913, TRIUR3_03544, TRIUR3_31459, TRIUR3_26949, TRIUR3_09435, TRIUR3_18568, TRIUR3_24222, TRIUR3_18550, TRIUR3_34539, TRIUR3_17374, T1LGZ2_TRIUA, T1LN82_TRIUA, T1LNF7_TRIUA, T1LPT1_TRIUA, T1LTN8_TRIUA, T1LYH5_TRIUA, T1M124_TRIUA, T1M811_TRIUA, T1M902_TRIUA, T1MDG9_TRIUA, T1MDL5_TRIUA, T1MI47_TRIUA, T1N0N6_TRIUA, T1NE80_TRIUA, T1NLH0_TRIUA, T1NM98_TRIUA, T1NX38_TRIUA -> Mixed, incl. Protein of unknown function, DUF594, and RNA-directed DNA polymerase activity
TRIUR3_34561, TRIUR3_18124, TRIUR3_09554, TRIUR3_09624, TRIUR3_05364, TRIUR3_26673, TRIUR3_04981, TRIUR3_01207, TRIUR3_17565, TRIUR3_11377, TRIUR3_02436, TRIUR3_10646, TRIUR3_11719, TRIUR3_03544, TRIUR3_31459, TRIUR3_26949, TRIUR3_09435, TRIUR3_18568, TRIUR3_24222, TRIUR3_18550, TRIUR3_34539, T1LGZ2_TRIUA, T1LN82_TRIUA, T1LNF7_TRIUA, T1LPT1_TRIUA, T1LTN8_TRIUA, T1LYH5_TRIUA, T1M124_TRIUA, T1M811_TRIUA, T1M902_TRIUA, T1MDG9_TRIUA, T1MI47_TRIUA, T1N0N6_TRIUA, T1NE80_TRIUA, T1NM98_TRIUA, T1NX38_TRIUA -> Mostly uncharacterized, incl. Protein of unknown function DUF594, and Chloroplast enhancing stress tolerance protein
